Pathway: Methane metabolism - Alicycliphilus denitrificans BC
KEGG pathway adn00680
Organism: Alicycliphilus denitrificans BC (Prokaryotes > Bacteria > Betaproteobacteria > Alicycliphilus)
Genes are placed on KEGG's reference pathway by orthology. The organism may not use every step.
Class: Metabolism > Energy metabolism

## Serine biosynthesis, glycerate-3P => serine (module M00020, complete in this genome)
Step 1: 3-Phospho-D-glycerate => 3-Phosphonooxypyruvate. 3-Phospho-D-glycerate + NAD+ <=> 3-Phosphonooxypyruvate + NADH + H+ (R01513, EC 1.1.1.95). Catalysed by D-3-phosphoglycerate dehydrogenase / 2-oxoglutarate reductase: Alide_0349, Alide_0949, Alide_2176.
Step 2: 3-Phosphonooxypyruvate => O-Phospho-L-serine. O-Phospho-L-serine + 2-Oxoglutarate <=> 3-Phosphonooxypyruvate + L-Glutamate (R04173, EC 2.6.1.52). Catalysed by phosphoserine aminotransferase: Alide_1854.
Step 3: O-Phospho-L-serine => L-Serine. O-Phospho-L-serine + H2O <=> L-Serine + Orthophosphate (R00582, EC 3.1.3.3). Catalysed by phosphoserine phosphatase: Alide_1306.

## Formaldehyde assimilation, serine pathway (module M00346, partly present)
Step 1: Glycine => L-Serine. 5,10-Methylenetetrahydrofolate + Glycine + H2O <=> Tetrahydrofolate + L-Serine (R00945, EC 2.1.2.1). Catalysed by glycine hydroxymethyltransferase: Alide_1929.
Step 2: L-Serine => Hydroxypyruvate. Reaction R00588. No gene is listed for this step.
Step 3: Hydroxypyruvate => D-Glycerate. D-Glycerate + NAD+ <=> Hydroxypyruvate + NADH + H+ (R01388, EC 1.1.1.29). Catalysed by glycerate dehydrogenase: Alide_2376, Alide_0994.
Step 4: D-Glycerate => 2-Phospho-D-glycerate. D-Glycerate + ATP <=> 2-Phospho-D-glycerate + ADP (R08572, EC 2.7.1.165). Catalysed by glycerate 2-kinase: Alide_3101.
Step 5: 2-Phospho-D-glycerate <=> Phosphoenolpyruvate. 2-Phospho-D-glycerate <=> Phosphoenolpyruvate + H2O (R00658, EC 4.2.1.11). Catalysed by enolase 1/2/3: Alide_1091.
Step 6: Phosphoenolpyruvate => Oxaloacetate. Orthophosphate + Oxaloacetate <=> H2O + Phosphoenolpyruvate + CO2 (R00345, EC 4.1.1.31). Catalysed by phosphoenolpyruvate carboxylase: Alide_2810.
Step 7: Oxaloacetate => (S)-Malate. (S)-Malate + NAD+ <=> Oxaloacetate + NADH + H+ (R00342, EC 1.1.1.37). Catalysed by malate dehydrogenase: Alide_1963.
Step 8: (S)-Malate => L-Malyl-CoA. Reaction R01256. No gene is listed for this step.
Step 9: L-Malyl-CoA => Glyoxylate. Reaction R00473. No gene is listed for this step.
Step 10: Glyoxylate => Glycine. Reaction R00588. No gene is listed for this step.

## Formaldehyde assimilation, xylulose monophosphate pathway (module M00344, partly present)
Step 1: Formaldehyde => Glycerone. Reaction R01440. No gene is listed for this step.
Step 2: Glycerone => Glycerone phosphate. Reaction R01011. No gene is listed for this step.
Step 3: Glycerone phosphate <=> D-Fructose 1,6-bisphosphate. D-Fructose 1,6-bisphosphate <=> Glycerone phosphate + D-Glyceraldehyde 3-phosphate (R01068, EC 4.1.2.13). Catalysed by fructose-bisphosphate aldolase, class II: Alide_4158.
Step 4: D-Fructose 1,6-bisphosphate => D-Fructose 6-phosphate. D-Fructose 1,6-bisphosphate + H2O <=> D-Fructose 6-phosphate + Orthophosphate (R00762, EC 3.1.3.11). Catalysed by fructose-1,6-bisphosphatase I: Alide_1484.

## Further reactions
Acetate <=> Acetyl phosphate. ATP + Acetate <=> ADP + Acetyl phosphate (R00315, EC 2.7.2.1). Catalysed by acetate kinase: Alide_2859, Alide_4069.
Acetyl phosphate <=> Acetyl-CoA. Acetyl-CoA + Orthophosphate <=> CoA + Acetyl phosphate (R00230, EC 2.3.1.8). Catalysed by phosphate acetyltransferase: Alide_2841, Alide_4068.
Acetate <=> Acetyl-CoA. ATP + Acetate + CoA <=> AMP + Diphosphate + Acetyl-CoA (R00235, EC 6.2.1.1). Catalysed by acetyl-CoA synthetase: Alide_2935, Alide_4206, Alide_4322, Alide_1147.
(2R)-3-Sulfolactate => 3-Sulfopyruvate. (2R)-3-Sulfolactate + NAD+ <=> 3-Sulfopyruvate + NADH + H+ (R07136, EC 1.1.1.37). Catalysed by malate dehydrogenase: Alide_1963.
D-Fructose 6-phosphate => D-Fructose 1,6-bisphosphate. ATP + D-Fructose 6-phosphate <=> ADP + D-Fructose 1,6-bisphosphate (R00756, EC 2.7.1.11). Catalysed by ATP-dependent phosphofructokinase / diphosphate-dependent phosphofructokinase: Alide_3167.
L-Serine => 5,10-Methylenetetrahydromethanopterin. L-Serine + 5,6,7,8-Tetrahydromethanopterin <=> 5,10-Methylenetetrahydromethanopterin + Glycine + H2O (R09099, EC 2.1.2.1). Catalysed by glycine hydroxymethyltransferase: Alide_1929.
2-Phospho-D-glycerate <=> 3-Phospho-D-glycerate (R01518, EC 5.4.2.11). Catalysed by 2,3-bisphosphoglycerate-dependent phosphoglycerate mutase: Alide_3438; 2,3-bisphosphoglycerate-dependent phosphoglycerate mutase: Alide_0589.
Formate => CO2. Formate + NAD+ <=> H+ + CO2 + NADH (R00519, EC 1.17.1.9). Catalysed by formate dehydrogenase major subunit: Alide_3383, Alide_3389; formate dehydrogenase iron-sulfur subunit: Alide_3382; formate dehydrogenase subunit gamma: Alide_3380; formate dehydrogenase beta subunit: Alide_3390.
Pyruvate => Phosphoenolpyruvate. ATP + Pyruvate + H2O <=> AMP + Phosphoenolpyruvate + Orthophosphate (R00199, EC 2.7.9.2). Catalysed by pyruvate, water dikinase: Alide_2797.
S-(Hydroxymethyl)glutathione => S-Formylglutathione. S-(Hydroxymethyl)glutathione + NAD+ <=> S-Formylglutathione + NADH + H+ (R06983, EC 1.1.1.284). Catalysed by S-(hydroxymethyl)glutathione dehydrogenase / alcohol dehydrogenase: Alide_2351.
S-Formylglutathione => Formate. S-Formylglutathione + H2O <=> Formate + Glutathione (R00527, EC 3.1.2.12). Catalysed by S-formylglutathione hydrolase: Alide_2352.

## Modules complete in this genome
Serine biosynthesis, glycerate-3P => serine (M00020)
